# Cyanoamino acid metabolism - Streptococcus pantholopis
KEGG pathway spat00460
Organism: Streptococcus pantholopis (Prokaryotes > Bacteria > Bacilli > Streptococcus)
Derived from the reference map by orthology, which does not show that the pathway is active here.
Class: Metabolism > Metabolism of other amino acids

Reactions
L-Aspartate => L-Asparagine. ATP + L-Aspartate + Ammonia <=> AMP + Diphosphate + L-Asparagine (R00483, EC 6.3.1.1). Catalysed by aspartate--ammonia ligase: A0O21_06925.
Glycine <=> L-Serine. 5,10-Methylenetetrahydrofolate + Glycine + H2O <=> Tetrahydrofolate + L-Serine (R00945, EC 2.1.2.1). Catalysed by glycine hydroxymethyltransferase: glyA (A0O21_04385).
